Oxidoreductases: acting on paired donors, with incorporation or reduction of molecular oxygen. The oxygen incorporated need not be derived from O2 (EC 1.14) in the metabolic network rhea_PICST of Scheffersomyces stipitis (strain ATCC 58785 / CBS 6054 / NBRC 10063 / NRRL Y-11545) (Yeast) (Pichia stipitis)

- kynurenine 3-monooxygenase: NADP(+) + 3-hydroxy-L-kynurenine + H2O <=> NADPH + H(+) + L-kynurenine + O2 [generic compartment 1]. Genes: BNA4. EC 1.14.13.9
